Organism: Zafaria cholistanensis. Proteins placed by automatic annotation (unreviewed entries).

Member: trehalose-phosphatase (EC 3.1.3.12). Genes: otsB (NCCP1664_24910, A0A5A7NTR9)
  alpha,alpha-trehalose 6-phosphate + H2O = alpha,alpha-trehalose + phosphate [RHEA:23420]
Other members. Genes: treZ (NCCP1664_19560, A0A5A7NRM3)

Pathway: trehalose biosynthesis (glycan biosynthesis) in Zafaria cholistanensis.
